Pathway: Arginine and proline metabolism - Brevibacillus humidisoli
KEGG pathway bhui00330
Organism: Brevibacillus humidisoli (Prokaryotes > Bacteria > Bacilli > Brevibacillus)
Derived from the reference map by orthology, which does not show that the pathway is active here.
Class: Metabolism > Amino acid metabolism

Polyamine biosynthesis, arginine => agmatine => putrescine => spermidine (module M00133, complete in this genome)
Step 1: L-Arginine => Agmatine. L-Arginine <=> Agmatine + CO2 (R00566, EC 4.1.1.19). Catalysed by arginine decarboxylase: LOK74_05020.
Step 2: Agmatine => Putrescine. Agmatine + H2O <=> Putrescine + Urea (R01157, EC 3.5.3.11). Catalysed by agmatinase: speB (LOK74_19610).
Step 3: New starting compound: S-Adenosyl-L-methionine => S-Adenosylmethioninamine. S-Adenosyl-L-methionine + H+ <=> S-Adenosylmethioninamine + CO2 (R00178, EC 4.1.1.50). Catalysed by S-adenosylmethionine decarboxylase: speD (LOK74_01375), speD (LOK74_05055).
Step 4: S-Adenosylmethioninamine + Putrescine => Spermidine. S-Adenosylmethioninamine + Putrescine <=> 5'-Methylthioadenosine + Spermidine (R01920, EC 2.5.1.16). Catalysed by spermidine synthase: speE (LOK74_00930), speE (LOK74_19615).

Proline metabolism (module M00972, complete in this genome)
Step 1: L-Ornithine <=> L-Glutamate 5-semialdehyde. L-Ornithine + 2-Oxoglutarate <=> L-Glutamate 5-semialdehyde + L-Glutamate (R00667, EC 2.6.1.13). Catalysed by ornithine--oxo-acid transaminase: LOK74_04925.
Step 2: L-Glutamate 5-semialdehyde <=> (S)-1-Pyrroline-5-carboxylate. L-Glutamate 5-semialdehyde <=> (S)-1-Pyrroline-5-carboxylate + H2O (R03314). Non-enzymatic.
Step 3: (S)-1-Pyrroline-5-carboxylate <=> L-Proline. L-Proline + NAD+ <=> (S)-1-Pyrroline-5-carboxylate + NADH + H+ (R01248, EC 1.5.1.2). Catalysed by pyrroline-5-carboxylate reductase: proC (LOK74_17160). Alternatively: L-Proline + NADP+ <=> (S)-1-Pyrroline-5-carboxylate + NADPH + H+ (R01251, EC 1.5.1.2). Catalysed by pyrroline-5-carboxylate reductase: proC.
Step 4: L-Proline => (S)-1-Pyrroline-5-carboxylate. L-Proline + Quinone <=> (S)-1-Pyrroline-5-carboxylate + Hydroquinone (R01253, EC 1.5.5.2). Catalysed by proline dehydrogenase: LOK74_01300, LOK74_17710.

Proline biosynthesis, glutamate => proline (module M00015, complete in this genome)
Step 1: L-Glutamate => L-Glutamyl 5-phosphate. ATP + L-Glutamate <=> ADP + L-Glutamyl 5-phosphate (R00239, EC 2.7.2.11). Catalysed by glutamate 5-kinase: proB (LOK74_17150).
Step 2: L-Glutamyl 5-phosphate => L-Glutamate 5-semialdehyde. L-Glutamate 5-semialdehyde + Orthophosphate + NADP+ <=> L-Glutamyl 5-phosphate + NADPH + H+ (R03313, EC 1.2.1.41). Catalysed by glutamate-5-semialdehyde dehydrogenase: LOK74_17155.
Step 3: L-Glutamate 5-semialdehyde <=> (S)-1-Pyrroline-5-carboxylate. L-Glutamate 5-semialdehyde <=> (S)-1-Pyrroline-5-carboxylate + H2O (R03314). Non-enzymatic.
Step 4: (S)-1-Pyrroline-5-carboxylate <=> L-Proline. Reaction R01251 (proC), as in step 3 of module M00972.

Further reactions
  L-Glutamate 5-semialdehyde => L-Glutamate. L-Glutamate 5-semialdehyde + NADP+ + H2O <=> L-Glutamate + NADPH + H+ (R13148, EC 1.2.1.88). Catalysed by 1-pyrroline-5-carboxylate dehydrogenase: pruA (LOK74_00260).
  L-Arginine => L-Ornithine. L-Arginine + H2O <=> L-Ornithine + Urea (R00551, EC 3.5.3.1). Catalysed by arginase: rocF (LOK74_22345).
  Creatinine <=> Creatine. Creatinine + H2O <=> Creatine (R01884, EC 3.5.2.10). Catalysed by creatinine amidohydrolase: LOK74_04545, LOK74_15020.
  N-Methylhydantoin <=> N-Carbamoylsarcosine. ATP + N-Methylhydantoin + 2 H2O <=> ADP + Orthophosphate + N-Carbamoylsarcosine (R03187, EC 3.5.2.14). Catalysed by N-methylhydantoinase A: LOK74_07900, LOK74_22740; N-methylhydantoinase B: LOK74_07905, LOK74_22745.
  L-Glutamate 5-semialdehyde => L-Glutamate. L-Glutamate 5-semialdehyde + NAD+ + H2O <=> L-Glutamate + NADH + H+ (R00245, EC 1.2.1.88). Catalysed by 1-pyrroline-5-carboxylate dehydrogenase: pruA.
  (S)-1-Pyrroline-5-carboxylate => L-Glutamate. (S)-1-Pyrroline-5-carboxylate + NAD+ + 2 H2O <=> L-Glutamate + NADH + H+ (R00707, EC 1.2.1.88). Catalysed by 1-pyrroline-5-carboxylate dehydrogenase: pruA.
  L-1-Pyrroline-3-hydroxy-5-carboxylate => Hydroxyproline. Hydroxyproline + NAD+ <=> L-1-Pyrroline-3-hydroxy-5-carboxylate + NADH + H+ (R03291, EC 1.5.1.2). Catalysed by pyrroline-5-carboxylate reductase: proC.
  L-1-Pyrroline-3-hydroxy-5-carboxylate => Hydroxyproline. Hydroxyproline + NADP+ <=> L-1-Pyrroline-3-hydroxy-5-carboxylate + NADPH + H+ (R03293, EC 1.5.1.2). Catalysed by pyrroline-5-carboxylate reductase: proC.
  L-4-Hydroxyglutamate semialdehyde => L-erythro-4-Hydroxyglutamate. L-erythro-4-Hydroxyglutamate + NADH + H+ <=> L-4-Hydroxyglutamate semialdehyde + NAD+ + H2O (R05051, EC 1.2.1.88). Catalysed by 1-pyrroline-5-carboxylate dehydrogenase: pruA.
  L-erythro-4-Hydroxyglutamate => (4R)-4-Hydroxy-2-oxoglutarate. L-erythro-4-Hydroxyglutamate + 2-Oxoglutarate <=> (4R)-4-Hydroxy-2-oxoglutarate + L-Glutamate (R05052, EC 2.6.1.1). Catalysed by aspartate aminotransferase: LOK74_09665.
  L-erythro-4-Hydroxyglutamate => (4R)-4-Hydroxy-2-oxoglutarate. D-Aspartate + (4R)-4-Hydroxy-2-oxoglutarate <=> Oxaloacetate + L-erythro-4-Hydroxyglutamate (R05053, EC 2.6.1.21). Catalysed by D-alanine transaminase: dat (LOK74_10795).
  L-1-Pyrroline-3-hydroxy-5-carboxylate => L-erythro-4-Hydroxyglutamate. L-1-Pyrroline-3-hydroxy-5-carboxylate + NAD+ + 2 H2O <=> L-erythro-4-Hydroxyglutamate + NADH + H+ (R04444, EC 1.2.1.88). Catalysed by 1-pyrroline-5-carboxylate dehydrogenase: pruA.
  L-1-Pyrroline-3-hydroxy-5-carboxylate => L-erythro-4-Hydroxyglutamate. L-1-Pyrroline-3-hydroxy-5-carboxylate + NADP+ + 2 H2O <=> L-erythro-4-Hydroxyglutamate + NADPH + H+ (R04445, EC 1.2.1.88). Catalysed by 1-pyrroline-5-carboxylate dehydrogenase: pruA.
  L-Proline <=> D-Proline (R01255, EC 5.1.1.4). Catalysed by proline racemase: LOK74_16010, LOK74_16025.

Other genes on the map
  speB (LOK74_17865): agmatinase [K25365; EC 3.5.3.7, 3.5.3.10]
  LOK74_16730: TIGR00300 family protein [K28013; EC 4.3.1.12]

Modules complete in this genome
  Polyamine biosynthesis, arginine => agmatine => putrescine => spermidine (M00133)
  Proline biosynthesis, glutamate => proline (M00015)
  Proline degradation, proline => glutamate (M00970)
  Proline metabolism (M00972)
